A KEGG organism pathway
Organism: Cupriavidus metallidurans (Prokaryotes > Bacteria > Betaproteobacteria > Cupriavidus)
Projected from a reference pathway through KEGG orthologs, so not all of it need apply to this organism.

[Reaction sequence 1]
(1) L-Glutamate => 4-Aminobutanoate. L-Glutamate <=> 4-Aminobutanoate + CO2 (R00261, EC 4.1.1.15). Catalysed by glutamate decarboxylase: Rmet_0460, gadB (Rmet_1766).
(2) 4-Aminobutanoate <=> Succinate semialdehyde. 4-Aminobutanoate + 2-Oxoglutarate <=> Succinate semialdehyde + L-Glutamate (R01648, EC 2.6.1.19). Catalysed by 4-aminobutyrate aminotransferase: puuE (Rmet_1618).
(3) Succinate semialdehyde => Succinate. Succinate semialdehyde + NAD+ + H2O <=> Succinate + NADH + H+ (R00713, EC 1.2.1.16). Catalysed by succinate-semialdehyde dehydrogenase / glutarate-semialdehyde dehydrogenase: gabD (Rmet_3961), gabD (Rmet_4942). Alternatively: Succinate semialdehyde + NADP+ + H2O <=> Succinate + NADPH + H+ (R00714, EC 1.2.1.16, 1.2.1.79). Catalysed by succinate-semialdehyde dehydrogenase / glutarate-semialdehyde dehydrogenase: gabD.

[Reaction sequence 2 (genes listed for only part of it)]
(1) Acetyl-CoA <=> Acetoacetyl-CoA. 2 Acetyl-CoA <=> CoA + Acetoacetyl-CoA (R00238, EC 2.3.1.9). Catalysed by acetyl-CoA C-acetyltransferase: atoB (Rmet_0106), phaA (Rmet_1357), bktB (Rmet_1362), Rmet_3805, Rmet_4413, Rmet_5499, Rmet_5510, Rmet_5540.
(2) Acetoacetyl-CoA + Acetyl-CoA => (S)-3-Hydroxy-3-methylglutaryl-CoA. Reaction R01978. No gene is listed for this step.
(3) (S)-3-Hydroxy-3-methylglutaryl-CoA => Acetoacetate + Acetyl-CoA. (S)-3-Hydroxy-3-methylglutaryl-CoA <=> Acetyl-CoA + Acetoacetate (R01360, EC 4.1.3.4). Catalysed by hydroxymethylglutaryl-CoA lyase: Rmet_0607, Rmet_2124.
(4) Acetoacetate <=> (R)-3-Hydroxybutanoate. (R)-3-Hydroxybutanoate + NAD+ <=> Acetoacetate + NADH + H+ (R01361, EC 1.1.1.30). Catalysed by 3-hydroxybutyrate dehydrogenase: bdhA (Rmet_0546), bdhA (Rmet_1156).
(5) From the product of step 3: Acetoacetate => Acetone. Reaction R01366. No gene is listed for this step.

[Further reactions]
Acetoacetate <=> Acetoacetyl-CoA. Succinyl-CoA + Acetoacetate <=> Succinate + Acetoacetyl-CoA (R00410, EC 2.8.3.5). Catalysed by 3-oxoacid CoA-transferase subunit A: atoD (Rmet_1153); 3-oxoacid CoA-transferase subunit B: atoA (Rmet_1154).
Acetoacetate => Acetoacetyl-CoA. ATP + Acetoacetate + CoA <=> AMP + Diphosphate + Acetoacetyl-CoA (R01357, EC 6.2.1.16). Catalysed by acetoacetyl-CoA synthetase: acsA (Rmet_2699).
Succinate <=> Fumarate. Quinone + Succinate <=> Hydroquinone + Fumarate (R02164, EC 1.3.5.1). Catalysed by succinate dehydrogenase flavoprotein subunit: sdhA (Rmet_2484); succinate dehydrogenase iron-sulfur subunit: sdhB (Rmet_2483); succinate dehydrogenase cytochrome b subunit: sdhC (Rmet_2486); succinate dehydrogenase membrane anchor subunit: sdhD (Rmet_2485).
(R)-Malate <=> Pyruvate. (R)-Malate + NAD+ <=> Pyruvate + CO2 + NADH + H+ (R00215, EC 1.1.1.83). Catalysed by tartrate dehydrogenase/decarboxylase / D-malate dehydrogenase: ttuC (Rmet_0404).
Pyruvate => (S)-2-Acetolactate. (S)-2-Acetolactate + CO2 <=> 2 Pyruvate (R00226, EC 2.2.1.6). Catalysed by acetolactate synthase I/II/III large subunit: ilvI (Rmet_0911), ilvG (Rmet_1620), Rmet_1636, Rmet_1895, Rmet_3896, Rmet_5039; acetolactate synthase I/III small subunit: ilvH (Rmet_0912).
(R)-Acetoin <=> (R,R)-Butane-2,3-diol. (R,R)-Butane-2,3-diol + NAD+ <=> (R)-Acetoin + NADH + H+ (R02946, EC 1.1.1.4). Catalysed by alcohol / (R,R)-butanediol / aldehyde dehydrogenase: adh (Rmet_5645).
Butanal => Butanoyl-CoA. Butanal + CoA + NAD+ <=> Butanoyl-CoA + NADH + H+ (R01172, EC 1.2.1.10, 1.2.1.87). Catalysed by acetaldehyde dehydrogenase: mhpF (Rmet_5208); acetaldehyde/propanal dehydrogenase: mhpF (Rmet_1320).
Butanoyl-CoA => Crotonoyl-CoA. Butanoyl-CoA + FAD <=> FADH2 + Crotonoyl-CoA (R01175, EC 1.3.8.1). Catalysed by butyryl-CoA dehydrogenase: Rmet_0108.
Crotonoyl-CoA <=> (S)-3-Hydroxybutanoyl-CoA. (S)-3-Hydroxybutanoyl-CoA <=> Crotonoyl-CoA + H2O (R03026, EC 4.2.1.17). Catalysed by enoyl-CoA hydratase: paaF (Rmet_3162); 3-hydroxyacyl-CoA dehydrogenase / enoyl-CoA hydratase / 3-hydroxybutyryl-CoA epimerase: Rmet_5511.
(S)-3-Hydroxybutanoyl-CoA <=> Acetoacetyl-CoA. (S)-3-Hydroxybutanoyl-CoA + NAD+ <=> Acetoacetyl-CoA + NADH + H+ (R01975, EC 1.1.1.35). Catalysed by 3-hydroxyacyl-CoA dehydrogenase / enoyl-CoA hydratase / 3-hydroxybutyryl-CoA epimerase: Rmet_5511; 3-hydroxyacyl-CoA dehydrogenase: Rmet_0386, fadB (Rmet_1855), fadB (Rmet_4582), fadB1 (Rmet_5110).
(S)-3-Hydroxybutanoyl-CoA <=> Acetoacetyl-CoA. (S)-3-Hydroxybutanoyl-CoA + NADP+ <=> Acetoacetyl-CoA + NADPH + H+ (R01976, EC 1.1.1.157). Catalysed by 3-hydroxybutyryl-CoA dehydrogenase: hbdA (Rmet_0212), paaH (Rmet_0974).
(S)-3-Hydroxybutanoyl-CoA <=> (R)-3-Hydroxybutanoyl-CoA (R03276, EC 5.1.2.3). Catalysed by 3-hydroxyacyl-CoA dehydrogenase / enoyl-CoA hydratase / 3-hydroxybutyryl-CoA epimerase: Rmet_5511.
(R)-3-Hydroxybutanoyl-CoA <=> Acetoacetyl-CoA. (R)-3-Hydroxybutanoyl-CoA + NADP+ <=> Acetoacetyl-CoA + NADPH + H+ (R01977, EC 1.1.1.36). Catalysed by acetoacetyl-CoA reductase: phaB2 (Rmet_1333), phaB (Rmet_1358), phaB3 (Rmet_5123).
(R)-3-Hydroxybutanoyl-CoA <=> Crotonoyl-CoA. (R)-3-Hydroxybutanoyl-CoA <=> Crotonoyl-CoA + H2O (R03027, EC 4.2.1.55). Catalysed by 3-hydroxybutyryl-CoA dehydratase: Rmet_1672.
(R)-3-Hydroxybutanoyl-CoA <=> Poly-beta-hydroxybutyrate. n (R)-3-Hydroxybutanoyl-CoA <=> Poly-beta-hydroxybutyrate + n CoA (R04254, EC 2.3.1.304). Catalysed by poly[(R)-3-hydroxyalkanoate] polymerase subunit PhaC: phaC1 (Rmet_1356), phaC2 (Rmet_1671), phaC3 (Rmet_5122).
Poly-beta-hydroxybutyrate <=> (R)-3-((R)-3-Hydroxybutanoyloxy)butanoate. Poly-beta-hydroxybutyrate + H2O <=> Poly[(R)-3-hydroxybutanoate]x + (R)-3-((R)-3-Hydroxybutanoyloxy)butanoate (R05118, EC 3.1.1.75). Catalysed by poly(3-hydroxybutyrate) depolymerase: phaZ1 (Rmet_1017), phaZ2 (Rmet_2701).
(R)-3-((R)-3-Hydroxybutanoyloxy)butanoate <=> (R)-3-Hydroxybutanoate. (R)-3-((R)-3-Hydroxybutanoyloxy)butanoate + H2O <=> 2 (R)-3-Hydroxybutanoate (R00048, EC 3.1.1.22). Catalysed by hydroxybutyrate-dimer hydrolase: phaY (Rmet_1960).
Maleic acid <=> Fumarate (R01087, EC 5.2.1.1). Catalysed by maleate isomerase: Rmet_3781, Rmet_3887.
Succinyl-CoA <=> Succinate. Succinyl-CoA + Acetate <=> Acetyl-CoA + Succinate (R10343, EC 2.8.3.18). Catalysed by succinyl-CoA:acetate CoA-transferase: ygfH (Rmet_4895).

The pathway described above: Butanoate metabolism - Cupriavidus metallidurans
KEGG pathway rme00650
Class: Metabolism > Carbohydrate metabolism

[Modules complete in this genome]
GABA (gamma-Aminobutyrate) shunt (M00027)
